Organism: Sorghum bicolor
Source: SorghumBicolorCyc table of 20230103 (computationally predicted pathway/genome database)

Reaction steps:
1. 5-phospho-α-D-ribose 1-diphosphate + uracil => diphosphate + UMP (EC 2.4.2.9)
   enzyme: uracil phosphoribosyltransferase, encoded by Sobic.009G160500, Sobic.008G190400, Sobic.004G000100, Sobic.007G194700, Sobic.007G218600, Sobic.002G257200
2. ATP + UMP => ADP + UDP (EC 2.7.4.22, 2.7.4.14)
   enzyme: UMP kinase, encoded by Sobic.010G007500, Sobic.003G439600, Sobic.004G318100, Sobic.007G223100, Sobic.006G003300, Sobic.006G065800
3. ATP + UDP => ADP + UTP (EC 2.7.4.6)
   no enzyme is linked to this step in the database
4. ATP + UTP + L-glutamine + H2O => 2 H+ + ADP + phosphate + CTP + L-glutamate (EC 6.3.4.2)
   enzyme: CTP synthetase, encoded by Sobic.008G127100, Sobic.009G239301, Sobic.009G239500, Sobic.003G017300, Sobic.003G241000, Sobic.003G221200

Genes (18): Sobic.009G160500, Sobic.008G190400, Sobic.004G000100, Sobic.007G194700, Sobic.007G218600, Sobic.002G257200, Sobic.010G007500, Sobic.003G439600, Sobic.004G318100, Sobic.007G223100, Sobic.006G003300, Sobic.006G065800, Sobic.008G127100, Sobic.009G239301, Sobic.009G239500, Sobic.003G017300, Sobic.003G241000, Sobic.003G221200

Pathway name: superpathway of pyrimidine nucleobases salvage

Identifier: PWY-7208
Pathway class: Pyrimidine Nucleotide Salvage
Sub-pathways: pyrimidine nucleobases salvage I; UTP and CTP de novo biosynthesis
Evidence in the reference record: computational

Summary (from the reference record of this pathway):
General Background The essential ribonucleoside triphosphates (UTP and CTP) can be synthesized either de novo (see superpathway of pyrimidine ribonucleotides de novo biosynthesis) or by utilizing free pyrimidine bases (uracil and cytosine) or their nucleosides (uridine and cytidine) by importing them from the environment. Both free bases and nucleosides can be imported into the cell by specialized transporters [PMID 8982282, 22616996, 22857534]. On the other hand, nucleotides (which are phosphorylated) can not be imported due to their negative charge, and thus can not be salvaged from the environment. Salvage is very important for many types of organisms and cells. Studies with the plant Arabidopsis thaliana showed that uracil salvage is necessary for early development [PMID 19563437] and that uridine salvage plays a crucial role in photoassimilate allocation and partioning [PMID 21828290]. The inability to salvage uracil caused a light-dependent dramatic pale-green to albino phenotype, dwarfism and the inability to produce viable progeny in loss-of-function mutants [PMID 19563437]. In mammals it is generally accepted that only the liver and kidney maintain de novo pyrimidine and purine synthesis, and supply other tissues and organs, including the brain, with pyrimidine nucleosides (mainly uridine) and purine nucleosides and bases for nucleotide synthesis [PMID 11782482, 15772079, 16769123]. Any of the pyrimidine bases and pyrimidine nucleosides can in theory serve as a total source of pyrimidine for ribonucleoside triphosphates biosynthesis (and subsequently for deoxyribonucleoside triphosphates synthesis). It is well documented that yeast prefer to salvage nucleobases, while animals prefer the salvage of nucleosides. About This Pathway The key enzyme in the salvage of the pyrimidine nucleobase uracil is (uracil phosphoribosyltransferase (EC 2.4.2.9) (UPRT), which transfers a phosphoribosyl group from 5-phospho-α-D-ribose 1-diphosphate (PRPP) to uracil, generating UMP in a single step. The enzyme is found in archaea, bacteria, lower eukaryotes and plants [PMID 16660311, 216696, 2189783, 8856065, 11773618, 14658380]. This pathway was shown to be the major route for uracil salvage in potato tubers [PMID 12244448]. Mammals lack the enzyme, and thereby are unable to perform the one-step salvage of uracil [PMID 15685165] and are limited to recycling pyrimidine nucleosides via uridine kinases (see pyrimidine ribonucleosides salvage I). Some archaea, bacteria and lower eukaryotes that possess the enzyme cytosine deaminase (EC 3.5.4.1) are also able to salvage exogenously supplied cytosine by converting it to uracil (see pyrimidine nucleobases salvage II). Once the nucleobases are converted to UMP, it can be phosphorylated to form the RNA building blocks UTP and CTP by the enzymes that participate in the de novo biosynthetic pathway, as described in the pathway UTP and CTP de novo biosynthesis.
